MapMan bin: lipid metabolism > ''exotics'' (steroids, squalene etc)
Species: Physcomitrium patens
Database: MapMan bin assignment (MapMan 3, cosmoss V1.6)
Identifier: 11.8
Parent bin: lipid metabolism
Child terms with annotated genes: lipid metabolism > ''exotics'' (steroids, squalene etc) > sphingolipids (61); lipid metabolism > 'exotics' (steroids, squalene etc) > phosphatidylcholinesterol O-acyltransferase (7); lipid metabolism > ''exotics'' (steroids, squalene etc) > methylsterol monooxygenase (4); lipid metabolism > ''exotics'' (steroids, squalene etc) > UDP-glucose:sterol glucosyltransferase (5); lipid metabolism > ''exotics'' (steroids, squalene etc) > 3-beta hydroxysteroid dehydrogenase/isomerase (2); lipid metabolism > ''exotics'' (steroids, squalene etc) > cycloartenol synthase (2); lipid metabolism > ''exotics'' (steroids, squalene etc) > trans-2-enoyl-CoA reductase (NADPH) (6); lipid metabolism > ''exotics'' (steroids, squalene etc) > squalene synthase (4)

Genes assigned to this bin (16):
- Pp1s32_160V6.1
- Pp1s227_23V6.1
- Pp1s23_185V6.1
- Pp1s20_113V6.1
- Pp1s160_27V6.1
- Pp1s475_5V6.2
- Pp1s55_98V6.1
- Pp1s18_19V6.1
- Pp1s60_178V6.1
- Pp1s475_5V6.3
- Pp1s198_126V6.2
- Pp1s198_126V6.1
- Pp1s352_29V6.1
- Pp1s475_5V6.5
- Pp1s475_5V6.4
- Pp1s475_5V6.1

Further genes annotated to more specific terms (87):
- Pp1s110_116V6.1
- Pp1s113_2V6.1
- Pp1s118_123V6.1
- Pp1s11_360V6.1
- Pp1s11_360V6.2
- Pp1s11_360V6.3
- Pp1s11_360V6.4
- Pp1s125_60V6.1
- Pp1s130_70V6.1
- Pp1s137_212V6.1
- Pp1s13_229V6.1
- Pp1s151_75V6.1
- Pp1s159_62V6.1
- Pp1s15_441V6.1
- Pp1s15_442V6.1
- Pp1s167_154V6.1
- Pp1s167_154V6.2
- Pp1s188_24V6.1
- Pp1s188_24V6.2
- Pp1s188_24V6.3
- Pp1s188_24V6.4
- Pp1s194_131V6.1
- Pp1s208_164V6.1
- Pp1s21_206V6.1
- Pp1s222_40V6.1
- Pp1s227_57V6.1
- Pp1s227_57V6.2
- Pp1s229_7V6.1
- Pp1s22_422V6.1
- Pp1s230_61V6.1
- Pp1s233_114V6.1
- Pp1s236_48V6.1
- Pp1s245_59V6.1
- Pp1s24_153V6.1
- Pp1s24_170V6.1
- Pp1s24_170V6.2
- Pp1s24_170V6.3
- Pp1s24_170V6.4
- Pp1s251_26V6.1
- Pp1s277_79V6.1
- Pp1s281_20V6.1
- Pp1s289_19V6.1
- Pp1s293_7V6.1
- Pp1s30_186V6.1
- Pp1s30_186V6.2
- Pp1s311_79V6.1
- Pp1s311_79V6.2
- Pp1s311_79V6.3
- Pp1s31_31V6.1
- Pp1s324_50V6.1
- Pp1s327_22V6.1
- Pp1s336_57V6.1
- Pp1s33_211V6.1
- Pp1s341_37V6.1
- Pp1s377_35V6.1
- Pp1s3_466V6.1
- Pp1s452_16V6.1
- Pp1s45_126V6.1
- Pp1s48_58V6.1
- Pp1s48_58V6.2
- Pp1s48_58V6.3
- Pp1s48_58V6.4
- Pp1s49_167V6.1
- Pp1s49_167V6.2
- Pp1s54_181V6.1
- Pp1s55_117V6.1
- Pp1s55_117V6.2
- Pp1s58_230V6.1
- Pp1s65_21V6.1
- Pp1s65_21V6.2
- Pp1s69_244V6.1
- Pp1s69_244V6.2
- Pp1s69_244V6.3
- Pp1s69_244V6.4
- Pp1s70_225V6.1
- Pp1s70_225V6.2
- Pp1s70_225V6.3
- Pp1s71_314V6.1
- Pp1s71_314V6.2
- Pp1s74_36V6.1
- Pp1s7_231V6.1
- Pp1s7_231V6.2
- Pp1s83_104V6.1
- Pp1s85_138V6.1
- Pp1s88_125V6.1
- Pp1s88_125V6.2
- Pp1s90_132V6.1
